Riboflavin biosynthesis in Acetobacter okinawensis

Class: Cofactor biosynthesis. Proteins placed by automatic annotation (unreviewed entries).

Sub-pathway: riboflavin from 2-hydroxy-3-oxobutyl phosphate and 5-amino-6-(D-ribitylamino)uracil
Step 1 of 2: 6,7-dimethyl-8-ribityllumazine synthase (EC 2.5.1.78). Genes: ribH (HK26_05150, A0A252BTG6)
  (2S)-2-hydroxy-3-oxobutyl phosphate + 5-amino-6-(D-ribitylamino)uracil = 6,7-dimethyl-8-(1-D-ribityl)lumazine + phosphate + 2 H2O + H(+) [RHEA:26152]

Not placed at a step:
Other members. Genes: HK26_05135 (A0A252BT41)
